# Pavir.5NG011100 targets

Organism: Panicum virgatum
Source: PlantRegMap
Method: promoter motif matches that lie in conserved elements or pass the FunTFBS conservation filter

Targets with a functional binding site (FunTFBS) (98):
Pavir.1KG168200, Pavir.1KG392000, Pavir.1NG009800, Pavir.1NG070500, Pavir.1NG112400, Pavir.1NG137700, Pavir.1NG221900, Pavir.1NG494800, Pavir.2KG129000, Pavir.2KG170800, Pavir.2KG256800, Pavir.2KG256900, Pavir.2KG396400, Pavir.2KG574800, Pavir.2NG125900, Pavir.2NG159400, Pavir.2NG202400, Pavir.2NG551600, Pavir.2NG638100, Pavir.3KG054200, Pavir.3KG130500, Pavir.3KG192000, Pavir.3KG267800, Pavir.3KG434500, Pavir.3KG511900,
Pavir.3KG548300, Pavir.3KG562000, Pavir.3NG119200, Pavir.3NG121900, Pavir.3NG136600, Pavir.3NG241700, Pavir.4KG111900, Pavir.4KG305000, Pavir.4KG306900, Pavir.4KG313000, Pavir.4KG377400, Pavir.4NG087600, Pavir.4NG149500, Pavir.4NG206000, Pavir.4NG265800, Pavir.4NG319600, Pavir.5KG198100, Pavir.5KG491500, Pavir.5KG543600, Pavir.5KG549100, Pavir.5KG613700, Pavir.5KG698600, Pavir.5NG018600, Pavir.5NG150900, Pavir.5NG326900,
Pavir.5NG572200, Pavir.6KG098200, Pavir.6KG261700, Pavir.6KG361400, Pavir.6KG389700, Pavir.6NG158900, Pavir.6NG167100, Pavir.6NG173400, Pavir.6NG204800, Pavir.6NG311300, Pavir.7KG074900, Pavir.7KG124400, Pavir.7KG147300, Pavir.7KG249100, Pavir.7KG366100, Pavir.7NG029300, Pavir.7NG062800, Pavir.7NG151100, Pavir.8KG325200, Pavir.8KG361800, Pavir.8KG361900, Pavir.8NG220100, Pavir.8NG265100, Pavir.8NG297600, Pavir.9KG043200,
Pavir.9KG071700, Pavir.9KG373400, Pavir.9KG502800, Pavir.9KG510900, Pavir.9KG543600, Pavir.9KG564700, Pavir.9NG171700, Pavir.9NG413900, Pavir.9NG414500, Pavir.9NG493900, Pavir.9NG573900, Pavir.9NG617400, Pavir.9NG748900, Pavir.9NG775200, Pavir.9NG815600, Pavir.9NG851200, Pavir.J021200, Pavir.J236600, Pavir.J377500, Pavir.J516800, Pavir.J587900, Pavir.J766300, Pavir.J766400

Targets with a motif in a conserved element (479):
Pavir.1KG002600, Pavir.1KG009100, Pavir.1KG015300, Pavir.1KG015400, Pavir.1KG018400, Pavir.1KG080700, Pavir.1KG124400, Pavir.1KG124600, Pavir.1KG182700, Pavir.1KG226700, Pavir.1KG230300, Pavir.1KG267700, Pavir.1KG297100, Pavir.1KG320700, Pavir.1KG360000, Pavir.1KG408200, Pavir.1KG408300, Pavir.1KG417200, Pavir.1KG422300, Pavir.1KG429300, Pavir.1KG435400, Pavir.1KG435800, Pavir.1KG455700, Pavir.1KG464500, Pavir.1KG473700,
Pavir.1KG504100, Pavir.1KG517000, Pavir.1NG010000, Pavir.1NG031000, Pavir.1NG035000, Pavir.1NG055200, Pavir.1NG068300, Pavir.1NG069200, Pavir.1NG104600, Pavir.1NG110600, Pavir.1NG121800, Pavir.1NG257000, Pavir.1NG277500, Pavir.1NG317400, Pavir.1NG323300, Pavir.1NG323700, Pavir.1NG352400, Pavir.1NG361000, Pavir.1NG371900, Pavir.1NG373500, Pavir.1NG380300, Pavir.1NG383100, Pavir.1NG441600, Pavir.1NG463900, Pavir.1NG466400,
Pavir.1NG468100, Pavir.1NG485500, Pavir.1NG492900, Pavir.1NG503700, Pavir.1NG546400, Pavir.1NG563400, Pavir.2KG002600, Pavir.2KG051200, Pavir.2KG060400, Pavir.2KG075300, Pavir.2KG109700, Pavir.2KG141800, Pavir.2KG148100, Pavir.2KG198300, Pavir.2KG244700, Pavir.2KG245500, Pavir.2KG263500, Pavir.2KG264200, Pavir.2KG320500, Pavir.2KG370700, Pavir.2KG372600, Pavir.2KG387000, Pavir.2KG459200, Pavir.2KG496200, Pavir.2KG503100,
Pavir.2KG560800, Pavir.2NG038900, Pavir.2NG040300, Pavir.2NG076500, Pavir.2NG079000, Pavir.2NG100600, Pavir.2NG151000, Pavir.2NG159500, Pavir.2NG188400, Pavir.2NG204500, Pavir.2NG235000, Pavir.2NG236500, Pavir.2NG246400, Pavir.2NG247900, Pavir.2NG251800, Pavir.2NG289600, Pavir.2NG343800, Pavir.2NG350900, Pavir.2NG378800, Pavir.2NG386000, Pavir.2NG409200, Pavir.2NG459600, Pavir.2NG508500, Pavir.2NG513800, Pavir.2NG520700,
Pavir.2NG554000, Pavir.2NG565900, Pavir.2NG603600, Pavir.2NG617500, Pavir.2NG619000, Pavir.2NG637200, Pavir.3KG022500, Pavir.3KG041800, Pavir.3KG049600, Pavir.3KG082600, Pavir.3KG115000, Pavir.3KG116800, Pavir.3KG119100, Pavir.3KG123600, Pavir.3KG139600, Pavir.3KG264000, Pavir.3KG265100, Pavir.3KG294800, Pavir.3KG296700, Pavir.3KG308000, Pavir.3KG337700, Pavir.3KG351500, Pavir.3KG362300, Pavir.3KG440600, Pavir.3KG460200,
Pavir.3KG501800, Pavir.3KG509000, Pavir.3KG515300, Pavir.3KG522900, Pavir.3KG535500, Pavir.3KG568800, Pavir.3NG001700, Pavir.3NG016000, Pavir.3NG083100, Pavir.3NG090500, Pavir.3NG092700, Pavir.3NG111900, Pavir.3NG120800, Pavir.3NG138300, Pavir.3NG161400, Pavir.3NG163400, Pavir.3NG222100, Pavir.3NG226200, Pavir.3NG234500, Pavir.3NG259900, Pavir.4KG028800, Pavir.4KG065600, Pavir.4KG092900, Pavir.4KG100900, Pavir.4KG118300,
Pavir.4KG184500, Pavir.4KG192800, Pavir.4KG233200, Pavir.4KG254000, Pavir.4KG257900, Pavir.4KG321500, Pavir.4KG352900, Pavir.4NG068500, Pavir.4NG075500, Pavir.4NG117700, Pavir.4NG132300, Pavir.4NG151200, Pavir.4NG169400, Pavir.4NG169700, Pavir.4NG172600, Pavir.4NG182700, Pavir.4NG257100, Pavir.4NG276100, Pavir.4NG276300, Pavir.4NG280300, Pavir.4NG290000, Pavir.4NG323500, Pavir.4NG324400, Pavir.5KG033600, Pavir.5KG066600,
Pavir.5KG083500, Pavir.5KG095200, Pavir.5KG155200, Pavir.5KG157200, Pavir.5KG158000, Pavir.5KG161300, Pavir.5KG169200, Pavir.5KG193800, Pavir.5KG203000, Pavir.5KG210300, Pavir.5KG230400, Pavir.5KG238100, Pavir.5KG250100, Pavir.5KG256200, Pavir.5KG261600, Pavir.5KG306500, Pavir.5KG332800, Pavir.5KG346600, Pavir.5KG401900, Pavir.5KG450800, Pavir.5KG453900, Pavir.5KG475500, Pavir.5KG478500, Pavir.5KG555800, Pavir.5KG593100,
Pavir.5KG626000, Pavir.5KG628000, Pavir.5KG663700, Pavir.5KG675200, Pavir.5KG689400, Pavir.5KG711100, Pavir.5KG715800, Pavir.5KG719500, Pavir.5KG740800, Pavir.5KG754000, Pavir.5KG778400, Pavir.5NG003400, Pavir.5NG004900, Pavir.5NG016700, Pavir.5NG041800, Pavir.5NG143400, Pavir.5NG154900, Pavir.5NG161300, Pavir.5NG169900, Pavir.5NG230000, Pavir.5NG242400, Pavir.5NG247700, Pavir.5NG279400, Pavir.5NG305800, Pavir.5NG341900,
Pavir.5NG350500, Pavir.5NG381000, Pavir.5NG391300, Pavir.5NG423400, Pavir.5NG466900, Pavir.5NG499200, Pavir.5NG500400, Pavir.5NG611600, Pavir.5NG630300, Pavir.6KG006200, Pavir.6KG009200, Pavir.6KG025400, Pavir.6KG031200, Pavir.6KG034000, Pavir.6KG051000, Pavir.6KG065000, Pavir.6KG112100, Pavir.6KG123200, Pavir.6KG163400, Pavir.6KG179800, Pavir.6KG250700, Pavir.6KG257400, Pavir.6KG300100, Pavir.6KG342000, Pavir.6KG343400,
Pavir.6KG352600, Pavir.6KG353800, Pavir.6KG361100, Pavir.6KG364100, Pavir.6KG395000, Pavir.6KG412800, Pavir.6NG012700, Pavir.6NG023600, Pavir.6NG035900, Pavir.6NG047500, Pavir.6NG056500, Pavir.6NG061700, Pavir.6NG063000, Pavir.6NG068700, Pavir.6NG082900, Pavir.6NG088400, Pavir.6NG109500, Pavir.6NG140000, Pavir.6NG154000, Pavir.6NG210900, Pavir.6NG257200, Pavir.6NG272700, Pavir.6NG280300, Pavir.6NG283500, Pavir.6NG299200,
Pavir.6NG309900, Pavir.6NG312800, Pavir.6NG326200, Pavir.6NG361100, Pavir.7KG006700, Pavir.7KG006900, Pavir.7KG014600, Pavir.7KG020800, Pavir.7KG050500, Pavir.7KG120200, Pavir.7KG132100, Pavir.7KG136100, Pavir.7KG147700, Pavir.7KG162200, Pavir.7KG183000, Pavir.7KG200900, Pavir.7KG334900, Pavir.7KG354900, Pavir.7KG364100, Pavir.7KG386500, Pavir.7KG405900, Pavir.7KG409900, Pavir.7KG432400, Pavir.7NG023800, Pavir.7NG029100,
Pavir.7NG031000, Pavir.7NG038700, Pavir.7NG102700, Pavir.7NG107600, Pavir.7NG125400, Pavir.7NG164800, Pavir.7NG166400, Pavir.7NG176600, Pavir.7NG188600, Pavir.7NG193300, Pavir.7NG226300, Pavir.7NG247200, Pavir.7NG273600, Pavir.7NG289600, Pavir.7NG309600, Pavir.7NG356700, Pavir.7NG382800, Pavir.7NG417200, Pavir.7NG417300, Pavir.7NG424500, Pavir.7NG430100, Pavir.8KG016100, Pavir.8KG023300, Pavir.8KG101300, Pavir.8KG108800,
Pavir.8KG125800, Pavir.8KG142800, Pavir.8KG172200, Pavir.8KG204400, Pavir.8KG232100, Pavir.8KG232900, Pavir.8KG330700, Pavir.8KG354000, Pavir.8KG354300, Pavir.8KG363700, Pavir.8NG014500, Pavir.8NG032300, Pavir.8NG037100, Pavir.8NG114800, Pavir.8NG139800, Pavir.8NG141300, Pavir.8NG198600, Pavir.8NG209700, Pavir.8NG217300, Pavir.8NG238600, Pavir.8NG251700, Pavir.8NG272400, Pavir.8NG303700, Pavir.8NG315500, Pavir.8NG329700,
Pavir.9KG026500, Pavir.9KG059800, Pavir.9KG073800, Pavir.9KG091200, Pavir.9KG092900, Pavir.9KG123600, Pavir.9KG129600, Pavir.9KG140400, Pavir.9KG163100, Pavir.9KG180700, Pavir.9KG201900, Pavir.9KG237000, Pavir.9KG249200, Pavir.9KG269300, Pavir.9KG296600, Pavir.9KG309900, Pavir.9KG316200, Pavir.9KG341300, Pavir.9KG364300, Pavir.9KG377300, Pavir.9KG392900, Pavir.9KG406900, Pavir.9KG423800, Pavir.9KG468400, Pavir.9KG470800,
Pavir.9KG492800, Pavir.9KG508800, Pavir.9KG516100, Pavir.9KG520500, Pavir.9KG522100, Pavir.9KG538600, Pavir.9KG545300, Pavir.9KG552900, Pavir.9KG572600, Pavir.9KG574300, Pavir.9KG587300, Pavir.9KG632000, Pavir.9KG641700, Pavir.9NG026900, Pavir.9NG027200, Pavir.9NG034500, Pavir.9NG041600, Pavir.9NG117600, Pavir.9NG128700, Pavir.9NG144900, Pavir.9NG154900, Pavir.9NG159900, Pavir.9NG188200, Pavir.9NG204200, Pavir.9NG221500,
Pavir.9NG252500, Pavir.9NG255100, Pavir.9NG267100, Pavir.9NG269400, Pavir.9NG280200, Pavir.9NG282100, Pavir.9NG287700, Pavir.9NG293100, Pavir.9NG371000, Pavir.9NG389400, Pavir.9NG420600, Pavir.9NG440900, Pavir.9NG460800, Pavir.9NG462500, Pavir.9NG464800, Pavir.9NG475000, Pavir.9NG475600, Pavir.9NG535600, Pavir.9NG548600, Pavir.9NG571300, Pavir.9NG602600, Pavir.9NG605100, Pavir.9NG606900, Pavir.9NG613200, Pavir.9NG626900,
Pavir.9NG629900, Pavir.9NG630900, Pavir.9NG632100, Pavir.9NG632300, Pavir.9NG632600, Pavir.9NG638500, Pavir.9NG639200, Pavir.9NG646100, Pavir.9NG657000, Pavir.9NG660300, Pavir.9NG662300, Pavir.9NG695100, Pavir.9NG702400, Pavir.9NG708000, Pavir.9NG730100, Pavir.9NG730300, Pavir.9NG734600, Pavir.9NG738800, Pavir.9NG775400, Pavir.9NG779300, Pavir.9NG781200, Pavir.9NG784100, Pavir.9NG789000, Pavir.9NG793300, Pavir.9NG794000,
Pavir.9NG795100, Pavir.9NG803800, Pavir.9NG807400, Pavir.9NG828900, Pavir.9NG848100, Pavir.9NG850200, Pavir.J158100, Pavir.J167700, Pavir.J181800, Pavir.J268900, Pavir.J332500, Pavir.J344500, Pavir.J345200, Pavir.J372400, Pavir.J373200, Pavir.J388100, Pavir.J398300, Pavir.J419700, Pavir.J449000, Pavir.J463700, Pavir.J475900, Pavir.J487700, Pavir.J493600, Pavir.J549200, Pavir.J564800,
Pavir.J570200, Pavir.J577700, Pavir.J635000, Pavir.J666100
